Pathway: Streptomycin biosynthesis - Alistipes indistinctus
KEGG pathway ait00521
Organism: Alistipes indistinctus (Prokaryotes > Bacteria > Bacteroidota > Alistipes)
Genes are placed on KEGG's reference pathway by orthology. The organism may not use every step.
Class: Metabolism > Biosynthesis of other secondary metabolites

Streptomycin is an aminocyclitol-aminoglycoside antibiotic produced by Streptomyces griseus. Streptomycin consists of aminocyclitol (streptidine), 6-deoxyhexose (streptose), and N-methyl-L-glucosamine moieties, which are formed by independent biosynthetic pathways. All of the moieties are derived from D-glucose. The streptidine moiety is synthesized via myo-inositol, which is then oxidized at C-1 and transaminated to give scyllo-inosamine. After phosphorylation, the compound is transamidinated by arginine. The same procedure is repeated at the C-3 position. The streptose moiety is made from D-glucose via a dTDP-glucose pathway. The exact biosynthetic route for the N-methyl-L-glucosamine moiety is unknown, though the biosynthetic gene cluster have been proposed.

## dTDP-L-Rha biosynthesis, Glc-1P => dTDP-L-Rha (module M00793, complete in this genome)
(1) D-Glucose 1-phosphate => dTDP-glucose. dTTP + D-Glucose 1-phosphate <=> Diphosphate + dTDP-glucose (R02328, EC 2.7.7.24). Catalysed by glucose-1-phosphate thymidylyltransferase: AI2BBH_P120, AI2BBH_01560, AI2BBH_07980.
(2) dTDP-glucose => dTDP-4-oxo-6-deoxy-D-glucose. dTDP-glucose <=> dTDP-4-oxo-6-deoxy-D-glucose + H2O (R06513, EC 4.2.1.46). Catalysed by dTDP-glucose 4,6-dehydratase: AI2BBH_P090, AI2BBH_01590, AI2BBH_07950.
(3) dTDP-4-oxo-6-deoxy-D-glucose <=> dTDP-4-dehydro-beta-L-rhamnose (R06514, EC 5.1.3.13). Catalysed by dTDP-4-dehydrorhamnose 3,5-epimerase: AI2BBH_P110, AI2BBH_01570, AI2BBH_07970.
(4) dTDP-4-dehydro-beta-L-rhamnose => dTDP-L-rhamnose. dTDP-L-rhamnose + NADP+ <=> dTDP-4-dehydro-beta-L-rhamnose + NADPH + H+ (R02777, EC 1.1.1.133). Catalysed by dTDP-4-dehydrorhamnose reductase: AI2BBH_01580, AI2BBH_07960.

## Further reactions
- D-Glucose 1-phosphate <=> D-Glucose 6-phosphate (R08639, EC 5.4.2.2). Catalysed by phosphoglucomutase: AI2BBH_00020.
- 1D-myo-Inositol 3-phosphate => myo-Inositol. 1D-myo-Inositol 3-phosphate + H2O <=> myo-Inositol + Orthophosphate (R01187, EC 3.1.3.25). Catalysed by myo-inositol-1(or 4)-monophosphatase: AI2BBH_01100.
- myo-Inositol => 2,4,6/3,5-Pentahydroxycyclohexanone. myo-Inositol + NAD+ <=> 2,4,6/3,5-Pentahydroxycyclohexanone + NADH + H+ (R01183, EC 1.1.1.18). Catalysed by myo-inositol 2-dehydrogenase / D-chiro-inositol 1-dehydrogenase: AI2BBH_10660, AI2BBH_19170.
- D-Glucose => D-Glucose 6-phosphate. ATP + D-Glucose <=> ADP + D-Glucose 6-phosphate (R00299, EC 2.7.1.2). Catalysed by glucokinase: AI2BBH_09610, AI2BBH_18360.

## Modules complete in this genome
- dTDP-L-Rha biosynthesis, Glc-1P => dTDP-L-Rha (M00793)
